One subsystem of EMBL GEMs Nocardia jiangxiensis NBRC 101359, a genome-scale metabolic model of Nocardia jiangxiensis NBRC 101359: 14 reactions and 2 genes.
The model file names no subsystems; reactions are grouped by the subsystem or pathway that their identifiers have in BiGG, VMH, KEGG or MetaCyc, so a group may be only a fragment of its pathway.

1. DPHAPC100
   CoA + C10:0-Medium-chain length Polyhydroxyalkanoate. → (R)-Hydroxydecanoyl-CoA + Medium-chain length Polyhydroxyalkanoate growing.  (cytosol)
   Genes: WP_085997701.1

2. PHAPC100
   (R)-Hydroxydecanoyl-CoA + Medium-chain length Polyhydroxyalkanoate growing. → CoA + C10:0-Medium-chain length Polyhydroxyalkanoate.  (cytosol)
   Genes: WP_040821820.1

3. PHAPC120
   (R)-3-Hydroxydodecanoyl-CoA + Medium-chain length Polyhydroxyalkanoate growing. → CoA + C12:0-Medium-chain length Polyhydroxyalkanoate.  (cytosol)
   Genes: WP_040821820.1

4. DPHAPC120
   CoA + C12:0-Medium-chain length Polyhydroxyalkanoate. → (R)-3-Hydroxydodecanoyl-CoA + Medium-chain length Polyhydroxyalkanoate growing.  (cytosol)
   Genes: WP_085997701.1

5. PHAPC121
   (R)-Hydroxydodecanoyl-5-en-CoA + Medium-chain length Polyhydroxyalkanoate growing. → CoA + C12:1-Medium-chain length Polyhydroxyalkanoate.  (cytosol)
   Genes: WP_040821820.1

6. DPHAPC121
   CoA + C12:1-Medium-chain length Polyhydroxyalkanoate. → (R)-Hydroxydodecanoyl-5-en-CoA + Medium-chain length Polyhydroxyalkanoate growing.  (cytosol)
   Genes: WP_085997701.1

7. PHAPC140
   (R)-3-hydroxytetradecanoyl-coa + Medium-chain length Polyhydroxyalkanoate growing. → CoA + C14:0-Medium-chain length Polyhydroxyalkanoate.  (cytosol)
   Genes: WP_040821820.1

8. DPHAPC140
   CoA + C14:0-Medium-chain length Polyhydroxyalkanoate. → (R)-3-hydroxytetradecanoyl-coa + Medium-chain length Polyhydroxyalkanoate growing.  (cytosol)
   Genes: WP_085997701.1

9. PHAPC141
   (R)-3-hydroxy-cis-myristol-7-eoyl-CoA + Medium-chain length Polyhydroxyalkanoate growing. → CoA + C14:1-Medium-chain length Polyhydroxyalkanoate.  (cytosol)
   Genes: WP_040821820.1

10. DPHAPC141
   CoA + C14:1-Medium-chain length Polyhydroxyalkanoate. → (R)-3-hydroxy-cis-myristol-7-eoyl-CoA + Medium-chain length Polyhydroxyalkanoate growing.  (cytosol)
   Genes: WP_085997701.1

11. PHAPC60
   (R)-Hydroxyhexanoyl-CoA + Medium-chain length Polyhydroxyalkanoate growing. → CoA + C6:0-Medium-chain length Polyhydroxyalkanoate  (cytosol)
   Genes: WP_040821820.1

12. DPHAPC60
   CoA + C6:0-Medium-chain length Polyhydroxyalkanoate → (R)-Hydroxyhexanoyl-CoA + Medium-chain length Polyhydroxyalkanoate growing.  (cytosol)
   Genes: WP_085997701.1

13. PHAPC80
   (R)-Hydroxyoctanoyl-CoA + Medium-chain length Polyhydroxyalkanoate growing. → CoA + C8:0-Medium-chain length Polyhydroxyalkanoate.  (cytosol)
   Genes: WP_040821820.1

14. DPHAPC80
   CoA + C8:0-Medium-chain length Polyhydroxyalkanoate. → (R)-Hydroxyoctanoyl-CoA + Medium-chain length Polyhydroxyalkanoate growing.  (cytosol)
   Genes: WP_085997701.1

Subsystem: PHAs Metabolism